Organism: Pseudonocardia oroxyli. Proteins placed by automatic annotation (unreviewed entries).

Member: thymidylate synthase (FAD) (EC 2.1.1.148). Genes: thyX (SAMN05216377_104239, A0A1G7K4J7)
  dUMP + (6R)-5,10-methylene-5,6,7,8-tetrahydrofolate + NADPH + H(+) = dTMP + (6S)-5,6,7,8-tetrahydrofolate + NADP(+) [RHEA:29043]

Pathway: dTTP biosynthesis (pyrimidine metabolism) in Pseudonocardia oroxyli.
